Organism: Sesamum indicum

Inferred computationally, by protein orthology, from the curated rice pathway; names of forms and residue numbers follow that pathway's proteins.

Steps (the source gives no order):

(1) 5-oxoprolinase (ATP-hydrolysing)
OPRO + H2O + ATP => L-Glu + Pi + ADP
Location: cytosol
Enzyme or catalyst: OXP1, 5-oxoprolinase (ATP-hydrolyzing) activity (EC 3.5.2.9)
Where:
  OPRO = 5-oxo-L-prolinate
  L-Glu = L-glutamate(1-)

(2) glutathione synthetase
gGluCys + ATP + Gly => GSH + Pi + ADP
Location: cytosol
Enzyme or catalyst: SIN_1004706, glutathione synthase activity (EC 6.3.2.3)
Where:
  gGluCys = L-gamma-glutamyl-L-cysteinate(1-)
  Gly = glycine zwitterion
  GSH = glutathionate(1-)

Genes (2): OXP1, SIN_1004706

Pathway: Gamma-glutamyl cycle
Plant Reactome R-SIN-1119342

Parent pathway: Cofactor biosyntheses